# Glycine, serine and threonine metabolism - Rhizobium rhododendri
KEGG pathway rrho00260
Organism: Rhizobium rhododendri (Prokaryotes > Bacteria > Alphaproteobacteria > Rhizobium)
Genes are placed on KEGG's reference pathway by orthology. The organism may not use every step.
Class: Metabolism > Amino acid metabolism

Serine is derived from 3-phospho-D-glycerate, an intermediate of glycolysis, and glycine is derived from serine. Threonine is an essential amino acid, which animals cannot synthesize. In bacteria and plants, threonine is derived from aspartate.

## Threonine biosynthesis, aspartate => homoserine => threonine (module M00018, complete in this genome)
Step 1: L-Aspartate => 4-Phospho-L-aspartate. ATP + L-Aspartate <=> ADP + 4-Phospho-L-aspartate (R00480, EC 2.7.2.4). Catalysed by aspartate kinase: PR018_13690.
Step 2: 4-Phospho-L-aspartate => L-Aspartate 4-semialdehyde. L-Aspartate 4-semialdehyde + Orthophosphate + NADP+ <=> 4-Phospho-L-aspartate + NADPH + H+ (R02291, EC 1.2.1.11). Catalysed by aspartate-semialdehyde dehydrogenase: PR018_15465.
Step 3: L-Aspartate 4-semialdehyde <=> L-Homoserine. L-Homoserine + NAD+ <=> L-Aspartate 4-semialdehyde + NADH + H+ (R01773, EC 1.1.1.3). Catalysed by homoserine dehydrogenase: PR018_07985. Alternatively: L-Homoserine + NADP+ <=> L-Aspartate 4-semialdehyde + NADPH + H+ (R01775, EC 1.1.1.3). Catalysed by homoserine dehydrogenase: PR018_07985.
Step 4: L-Homoserine => O-Phospho-L-homoserine. ATP + L-Homoserine <=> ADP + O-Phospho-L-homoserine (R01771, EC 2.7.1.39). Catalysed by homoserine kinase type II: PR018_02320.
Step 5: O-Phospho-L-homoserine => L-Threonine. O-Phospho-L-homoserine + H2O <=> L-Threonine + Orthophosphate (R01466, EC 4.2.3.1). Catalysed by threonine synthase: thrC (PR018_02375).

## Betaine degradation, bacteria, betaine => pyruvate (module M00975, complete in this genome)
Step 1: Betaine => N,N-Dimethylglycine. Betaine + NADH + H+ + Oxygen <=> N,N-Dimethylglycine + NAD+ + Formaldehyde + H2O (R13016, EC 1.14.13.251). Catalysed by glycine betaine monooxygenase A: PR018_02080; glycine betaine monooxygenase B: PR018_02085.
Step 2: N,N-Dimethylglycine => Sarcosine. N,N-Dimethylglycine + Tetrahydrofolate + Electron-transferring flavoprotein <=> Sarcosine + 5,10-Methylenetetrahydrofolate + Reduced electron-transferring flavoprotein (R01565, EC 1.5.8.4). Catalysed by dimethylglycine dehydrogenase: PR018_10905, PR018_18620.
Step 3: Sarcosine => Glycine. Sarcosine + H2O + Oxygen <=> Glycine + Formaldehyde + Hydrogen peroxide (R00610, EC 1.5.3.1). Catalysed by sarcosine oxidase: solA (PR018_28090); sarcosine oxidase, subunit alpha: PR018_12180; sarcosine oxidase, subunit beta: PR018_12190; sarcosine oxidase, subunit delta: PR018_12185; sarcosine oxidase, subunit gamma: PR018_12175. Alternatively: Sarcosine + Tetrahydrofolate + Oxygen <=> Glycine + 5,10-Methylenetetrahydrofolate + Hydrogen peroxide (R12967, EC 1.5.3.24). Catalysed by sarcosine oxidase, subunit alpha: PR018_12180; sarcosine oxidase, subunit beta: PR018_12190; sarcosine oxidase, subunit delta: PR018_12185; sarcosine oxidase, subunit gamma: PR018_12175.
Step 4: Glycine <=> L-Serine. 5,10-Methylenetetrahydrofolate + Glycine + H2O <=> Tetrahydrofolate + L-Serine (R00945, EC 2.1.2.1). Catalysed by glycine hydroxymethyltransferase: PR018_04415.
Step 5: L-Serine => Pyruvate. L-Serine <=> Pyruvate + Ammonia (R00220, EC 4.3.1.17, 4.3.1.19). Catalysed by L-serine dehydratase: PR018_07005; threonine dehydratase: ilvA (PR018_05770), PR018_11810.

## Serine biosynthesis, glycerate-3P => serine (module M00020, complete in this genome)
Step 1: 3-Phospho-D-glycerate <=> 3-Phosphonooxypyruvate. 3-Phospho-D-glycerate + NAD+ <=> 3-Phosphonooxypyruvate + NADH + H+ (R01513, EC 1.1.1.95). Catalysed by D-3-phosphoglycerate dehydrogenase / 2-oxoglutarate reductase: PR018_18390, serA (PR018_23670).
Step 2: 3-Phosphonooxypyruvate <=> O-Phospho-L-serine. O-Phospho-L-serine + 2-Oxoglutarate <=> 3-Phosphonooxypyruvate + L-Glutamate (R04173, EC 2.6.1.52). Catalysed by phosphoserine aminotransferase: PR018_23675.
Step 3: O-Phospho-L-serine => L-Serine. O-Phospho-L-serine + H2O <=> L-Serine + Orthophosphate (R00582, EC 3.1.3.3). Catalysed by phosphoserine phosphatase: serB (PR018_08775).

## Betaine biosynthesis, choline => betaine (module M00555, complete in this genome)
Step 1: Choline => Betaine aldehyde. Choline + Acceptor <=> Betaine aldehyde + Reduced acceptor (R01025, EC 1.1.99.1). Catalysed by choline dehydrogenase: betA (PR018_02770).
Step 2: Betaine aldehyde => Betaine. Betaine aldehyde + NAD+ + H2O <=> Betaine + NADH + 2 H+ (R02565, EC 1.2.1.8). Catalysed by betaine-aldehyde dehydrogenase: betB (PR018_02785). Alternatively: Betaine aldehyde + NADP+ + H2O <=> Betaine + NADPH + 2 H+ (R02566, EC 1.2.1.8). Catalysed by betaine-aldehyde dehydrogenase: betB.

## Glycine cleavage system (module M00621, complete in this genome)
Step 1: Glycine + Lipoylprotein <=> [Protein]-S8-aminomethyldihydrolipoyllysine + CO2 (R03425, EC 1.4.4.2). Catalysed by glycine cleavage system P protein (glycine dehydrogenase): gcvP (PR018_07150).
Step 2: [Protein]-S8-aminomethyldihydrolipoyllysine + Tetrahydrofolate <=> Dihydrolipoylprotein + 5,10-Methylenetetrahydrofolate + Ammonia (R04125, EC 2.1.2.10). Catalysed by glycine cleavage system T protein (aminomethyltransferase): gcvT (PR018_07140), PR018_16705, PR018_16840.
Step 3: Dihydrolipoylprotein => Lipoylprotein. Dihydrolipoylprotein + NAD+ <=> Lipoylprotein + NADH + H+ (R03815, EC 1.8.1.4). Catalysed by dihydrolipoyl dehydrogenase: lpdA (PR018_06160), lpdA (PR018_14325).
Step 4: From the substrate of step 2: Glycine + Tetrahydrofolate => Ammonia + 5,10-Methylenetetrahydrofolate. Glycine + Tetrahydrofolate + NAD+ <=> 5,10-Methylenetetrahydrofolate + Ammonia + CO2 + NADH + H+ (R01221, EC 1.4.1.27). Catalysed by glycine cleavage system P protein (glycine dehydrogenase): gcvP; dihydrolipoyl dehydrogenase: lpdA; glycine cleavage system T protein (aminomethyltransferase): gcvT, PR018_16705, PR018_16840; glycine cleavage system H protein: gcvH (PR018_07145).

## Further reactions
  L-Threonine <=> Glycine. L-Threonine <=> Glycine + Acetaldehyde (R00751, EC 4.1.2.48). Catalysed by threonine aldolase: PR018_12005.
  Aminoacetone => Methylglyoxal. Aminoacetone + H2O + Oxygen <=> Methylglyoxal + Ammonia + Hydrogen peroxide (R02529, EC 1.4.3.4). Catalysed by monoamine oxidase: PR018_28350.
  Glycine => 5-Aminolevulinate. Succinyl-CoA + Glycine <=> 5-Aminolevulinate + CoA + CO2 (R00830, EC 2.3.1.37). Catalysed by 5-aminolevulinate synthase: hemA (PR018_14215).
  Glycine <=> L-Allothreonine. L-Allothreonine <=> Glycine + Acetaldehyde (R06171, EC 4.1.2.48). Catalysed by threonine aldolase: PR018_12005.
  L-Threonine => 2-Oxobutanoate. L-Threonine <=> 2-Oxobutanoate + Ammonia (R00996, EC 4.3.1.19). Catalysed by threonine dehydratase: ilvA, PR018_11810.
  L-Serine => Phosphatidylserine. CDP-diacylglycerol + L-Serine <=> CMP + Phosphatidylserine (R01800, EC 2.7.8.8). Catalysed by CDP-diacylglycerol---serine O-phosphatidyltransferase: pssA (PR018_03925).
  L-Serine => L-Tryptophan. L-Serine + Indoleglycerol phosphate <=> L-Tryptophan + D-Glyceraldehyde 3-phosphate + H2O (R02722, EC 4.2.1.20). Catalysed by tryptophan synthase alpha chain: trpA (PR018_15725); tryptophan synthase beta chain: trpB (PR018_15720).
  D-Glycerate <=> Hydroxypyruvate. D-Glycerate + NAD+ <=> Hydroxypyruvate + NADH + H+ (R01388, EC 1.1.1.81). Catalysed by glyoxylate/hydroxypyruvate reductase: PR018_23770, PR018_27365.
  D-Glycerate <=> Hydroxypyruvate. D-Glycerate + NADP+ <=> Hydroxypyruvate + NADPH + H+ (R01392, EC 1.1.1.79, 1.1.1.81). Catalysed by glyoxylate/hydroxypyruvate reductase: PR018_23770, PR018_27365.
  D-Glycerate => 2-Phospho-D-glycerate. D-Glycerate + ATP <=> 2-Phospho-D-glycerate + ADP (R08572, EC 2.7.1.165). Catalysed by glycerate 2-kinase: PR018_11355.
  2-Phospho-D-glycerate <=> 3-Phospho-D-glycerate (R01518, EC 5.4.2.11). Catalysed by 2,3-bisphosphoglycerate-dependent phosphoglycerate mutase: PR018_03000, PR018_16480.

## Compounds on the reference map, across all species
CO2; Ammonia; Pyruvate; Glycine; Glyoxylate; L-Aspartate; L-Serine; L-Tryptophan; L-Cysteine; Tetrahydrofolate; 2-Oxobutanoate; Choline; 5,10-Methylenetetrahydrofolate; Hydroxypyruvate; L-Threonine; 3-Phospho-D-glycerate; Sarcosine; D-Glycerate; L-Homoserine; Creatine; 5-Aminolevulinate; L-Aspartate 4-semialdehyde; Methylglyoxal; Betaine aldehyde; Guanidinoacetate; 2-Phospho-D-glycerate; Betaine; D-Serine; 1,3-Diaminopropane; O-Phospho-L-serine; N,N-Dimethylglycine; O-Phospho-L-homoserine; [Protein]-S8-aminomethyldihydrolipoyllysine; Aminoacetone; Lipoylprotein; L-Cystathionine; Phosphatidylserine; Dihydrolipoylprotein; 4-Phospho-L-aspartate; (R)-1-Aminopropan-2-ol; 3-Phosphonooxypyruvate; L-2,4-Diaminobutanoate; L-2-Amino-3-oxobutanoic acid; L-Allothreonine; Ectoine; N(gamma)-Acetyldiaminobutyrate; 5-Hydroxyectoine; N(alpha)-Acetyl-L-2,4-diaminobutyrate

## Modules complete in this genome
  Serine biosynthesis, glycerate-3P => serine (M00020)
  Threonine biosynthesis, aspartate => homoserine => threonine (M00018)
  Betaine biosynthesis, choline => betaine (M00555)
  Glycine cleavage system (M00621)
  Betaine degradation, bacteria, betaine => pyruvate (M00975)

## Related pathways
  Glycolysis / Gluconeogenesis; Citrate cycle (TCA cycle); Purine metabolism; Alanine, aspartate and glutamate metabolism; Cysteine and methionine metabolism; Valine, leucine and isoleucine biosynthesis; Lysine biosynthesis; Arginine and proline metabolism; Cyanoamino acid metabolism; D-Amino acid metabolism; Glycerophospholipid metabolism; Sphingolipid metabolism; Pyruvate metabolism; Glyoxylate and dicarboxylate metabolism; Propanoate metabolism; Methane metabolism; Porphyrin metabolism; Sulfur metabolism
